Organism: Oryza longistaminata

Inferred computationally, by protein orthology, from the curated rice pathway; names of forms and residue numbers follow that pathway's proteins.

Steps (the source gives no order):

1. 5-oxoprolinase (ATP-hydrolysing)
Equation: OPRO + H2O + ATP → L-Glu + Pi + ADP
Takes place in: cytosol
Catalyst: KN539117.1_FG002, 5-oxoprolinase (ATP-hydrolyzing) activity (EC 3.5.2.9)
Where:
  OPRO = 5-oxo-L-prolinate
  L-Glu = L-glutamate(1-)

2. glutathione synthetase
Equation: gGluCys + ATP + Gly → GSH + Pi + ADP
Takes place in: cytosol
Catalyst: Glutathione synthase., glutathione synthase activity (EC 6.3.2.3)
Where:
  gGluCys = L-gamma-glutamyl-L-cysteinate(1-)
  Gly = glycine zwitterion
  GSH = glutathionate(1-)
  Glutathione synthase. = any of KN539831.1_FG001, KN539659.1_FG007

Members (3): KN539117.1_FG002, KN539659.1_FG007, KN539831.1_FG001

Pathway: Gamma-glutamyl cycle
Plant Reactome R-OLO-1119342

Part of: Cofactor biosyntheses